Organism: Fragaria vesca
Source: MapMan bin assignment (PLAZA 5.0)

Genes assigned to this bin (3):
- FvH4_3g38910
- FvH4_4g10642
- FvH4_6g11260

MapMan bin: RNA processing > pre-mRNA splicing > U2-type-intron-specific major spliceosome > U2 small nuclear ribonucleoprotein particle (snRNP) > pre-mRNA splicing factor (PHF5)
Identifier: 16.2.1.2.5
Parent bin: RNA processing > pre-mRNA splicing > U2-type-intron-specific major spliceosome > U2 small nuclear ribonucleoprotein particle (snRNP)
